Cysteine and methionine metabolism in unclassified Collinsella (metagenomic species pangenome msp_1436)
Subsystem of Gut microbiome atlas model msp_1436, a genome-scale metabolic model of unclassified Collinsella (metagenomic species pangenome msp_1436). It holds 25 reactions.
The model file names no subsystems; reactions are grouped by the subsystem or pathway that their identifiers have in BiGG, VMH, KEGG or MetaCyc, so a group may be only a fragment of its pathway.

- Acetyl-CoA + L-Serine => CoA + O-Acetyl-L-serine in the cytosol. serine O-acetyltransferase (EC 2.3.1.30), no gene assigned.
- L-Serine <=> H2O + Dehydroalanine in the cytosol. L-Serine hydro-lyase (deaminating) (EC 4.3.1.17), no gene assigned.
- H2O + L-Cysteine => NH3 + Pyruvate + H2S in the cytosol. L-Cysteine L-homocysteine-lyase (deaminating) (EC 4.1.99.1, 4.4.1.1, 4.4.1.8), no gene assigned.
- H2O + L-Cystine <=> NH3 + Pyruvate + Thiocysteine in the cytosol. L-Cystine Lysteine-lyase (deaminating) (EC 4.4.1.1, 4.4.1.8), no gene assigned.
- 3-Sulfolactate <=> Pyruvate + Sulfite in the cytosol. 3-sulfolactate bisulfite-lyase (EC 4.4.1.24), no gene assigned.
- H2S + O-Acetyl-L-homoserine => Acetate + H+ + Homocysteine in the cytosol. O-Acetyl-L-homoserine acetate-lyase (adding methanethiol) (EC 2.5.1.49, 4.2.99.8, 4.2.99.10), no gene assigned.
- L-Cysteine + O-Acetyl-L-homoserine <=> Acetate + Cystathionine in the cytosol. O-Acetyl-L-homoserine succinate-lyase (adding cysteine) (EC 2.5.1.49, 4.2.99.9), no gene assigned.
- Adenosine + Homocysteine => H2O + S-Adenosyl-homocysteine in the cytosol. S-Adenosyl-L-homocysteine hydrolase (EC 3.3.1.1), no gene assigned.
- H2O + S-Adenosyl-homocysteine <=> Adenine + S-Ribosylhomocysteine in the cytosol. S-Adenosyl-L-homocysteine homocysteinylribohydrolase (EC 3.2.2.9), no gene assigned.
- H2O + 5-Methylthioadenosine <=> Adenine + 5-Methylthio-D-ribose in the cytosol. Methylthioadenosine methylthioribohydrolase (EC 3.2.2.16, 3.2.2.9), no gene assigned.
- 5-Methyltetrahydrofolate + Homocysteine => L-Methionine + Tetrahydrofolate in the cytosol. 5-Methyltetrahydrofolate:L-homocysteine S-methyltransferase (EC 2.1.1.13, 2.1.1.14), no gene assigned.
- H2O + ATP + L-Methionine <=> Phosphate + PPi + S-Adenosyl-L-methionine in the cytosol. ATP:L-methione S-adenosyltransferase (EC 2.5.1.6), no gene assigned.
- H2O + L-Methionine <=> NH3 + 2-Oxobutyrate + MTTL in the cytosol. L-Methionine methanethiol-lyase (deaminating) (EC 4.4.1.11), no gene assigned.
- H2S + O-Succinyl-L-homoserine => Succinate + H+ + Homocysteine in the cytosol. O-Succinyl-L-homoserine succinate-lyase (adding cysteine) (EC 2.5.1.48, 4.2.99.9, 2.5.1.-), no gene assigned.
- O2 + L-Cysteine => H+ + 3-Sulfinoalanine in the cytosol. L-Cysteine:oxygen oxidoreductase (EC 1.13.11.20), no gene assigned.
- Acetyl-CoA + L-Homoserine => CoA + O-Acetyl-L-homoserine in the cytosol. Acetyl-CoA:L-homoserine O-acetyltransferase (EC 2.3.1.31), no gene assigned.
- H2S2O3 + O-Acetyl-L-homoserine + trdrd => Acetate + Sulfite + Homocysteine + trdox in the cytosol. O-Acetyl-L-homoserine acetate-lyase (adding methanethiol) (EC 2.5.1.49), no gene assigned.
- Succinyl-CoA + L-Homoserine => CoA + O-Succinyl-L-homoserine in the cytosol. Succinyl-CoA:L-homoserine O-succinyltransferase (EC 2.3.1.46), no gene assigned.
- H2O + O-Succinyl-L-homoserine => NH3 + Succinate + H+ + 2-Oxobutyrate in the cytosol. O-Succinyl-L-homoserine succinate-lyase (adding cysteine) (EC 2.5.1.48, 4.2.99.9), no gene assigned.
- Putrescine + S-Adenosylmethioninamine => H+ + 5-Methylthioadenosine + Spermidine in the cytosol. S-Adenosylmethioninamine:putrescine 3-aminopropyltransferase (EC 2.5.1.16), no gene assigned.
- Spermidine + S-Adenosylmethioninamine => H+ + 5-Methylthioadenosine + Spermine in the cytosol. S-Adenosylmethioninamine:putrescine 3-aminopropyltransferase (EC 2.5.1.16, 2.5.1.22), no gene assigned.
- 2-Oxoglutarate + L-Cysteine <=> L-Glutamate + Mercaptopyruvate in the cytosol. L-Cysteine:2-oxoglutarate aminotransferase (EC 2.6.1.3, 2.6.1.1), no gene assigned.
- 2-Oxoglutarate + L-Cysteate <=> L-Glutamate + 3-Sulfopyruvate in the cytosol. L-Cysteate:2-oxoglutarate aminotransferase (EC 2.6.1.1), no gene assigned.
- L-Glutamate + 3-Sulfinopyruvate => 2-Oxoglutarate + 3-Sulfinoalanine in the cytosol. 3-Sulfino-L-alanine:2-oxoglutarate aminotransferase (EC 2.6.1.1), no gene assigned.
- NADH + H+ + Mercaptopyruvate => NAD + 3-Mercaptolactate in the cytosol. 3-Mercaptolactate:NAD+ oxidoreductase (EC 1.1.1.27), no gene assigned.